L-arginine biosynthesis in Chryseobacterium scophthalmum

Class: Amino-acid biosynthesis. Proteins placed by automatic annotation (unreviewed entries).

Sub-pathway: N(2)-acetyl-L-ornithine from L-glutamate
Step 2 of 4: acetylglutamate kinase (EC 2.7.2.8). Genes: argB (SAMN05421769_0287, A0A1N6EFF0)
  N-acetyl-L-glutamate + ATP = N-acetyl-L-glutamyl 5-phosphate + ADP [RHEA:14629]
Step 3 of 4: N-acetyl-gamma-glutamyl-phosphate reductase (EC 1.2.1.38). Genes: argC (SAMN05421769_0284, A0A1N6EFR4)
  N-acetyl-L-glutamate 5-semialdehyde + phosphate + NADP(+) = N-acetyl-L-glutamyl 5-phosphate + NADPH + H(+) [RHEA:21588]

Sub-pathway: carbamoyl phosphate from bicarbonate
Step 1 of 1: carbamoyl-phosphate synthase (glutamine-hydrolyzing) (EC 6.3.5.5). Genes: carA (SAMN05421769_0292, A0A1N6EFT4)
  hydrogencarbonate + L-glutamine + 2 ATP + H2O = carbamoyl phosphate + L-glutamate + 2 ADP + phosphate + 2 H(+) [RHEA:18633]
  L-glutamine + H2O = L-glutamate + NH4(+) [RHEA:15889]
Step 1 of 1: carbamoyl-phosphate synthase (glutamine-hydrolyzing) (EC 6.3.5.5); carbamoyl-phosphate synthase (ammonia) (EC 6.3.4.16). Genes: carB (SAMN05421769_0294, A0A1N6EFN1)
  hydrogencarbonate + L-glutamine + 2 ATP + H2O = carbamoyl phosphate + L-glutamate + 2 ADP + phosphate + 2 H(+) [RHEA:18633]
  hydrogencarbonate + NH4(+) + 2 ATP = carbamoyl phosphate + 2 ADP + phosphate + 2 H(+) [RHEA:18029]

Sub-pathway: L-arginine from L-ornithine and carbamoyl phosphate
Step 3 of 3: argininosuccinate lyase (EC 4.3.2.1). Genes: SAMN05421769_0289 (A0A1N6EFV0)
  2-(N(omega)-L-arginino)succinate = fumarate + L-arginine [RHEA:24020]

Not placed at a step:
Member: N-succinylornithine carbamoyltransferase (EC 2.1.3.11). Genes: argF' (SAMN05421769_0286, A0A1N6EFE1)
  N(2)-succinyl-L-ornithine + carbamoyl phosphate = N(2)-succinyl-L-citrulline + phosphate + H(+) [RHEA:25884]
Other members. Genes: SAMN05421769_0282 (A0A1N6EF85)
